Organism: Halanaerobium saccharolyticum subsp. saccharolyticum DSM 6643. Proteins placed by automatic annotation (unreviewed entries).

Other members. Genes: HSACCH_00164 (M5DXZ1), HSACCH_01388 (M5E155)

Pathway: menaquinone biosynthesis (quinol/quinone metabolism) in Halanaerobium saccharolyticum subsp. saccharolyticum DSM 6643.
